A KEGG organism pathway
Organism: Staphylococcus xylosus SMQ-121 (Prokaryotes > Bacteria > Bacilli > Staphylococcus)
Derived from the reference map by orthology, which does not show that the pathway is active here.

[Interactions and regulation (reference wiring, genes placed by orthology)]
Orthophosphate is linked to the complex of SXYLSMQ121_1402 [pstB] + SXYLSMQ121_1401 [pstA] + SXYLSMQ121_1400 [pstC] + SXYLSMQ121_1399 [pstS] (relation type not given).
Teichoic acid is linked to the complex of SXYLSMQ121_0957 [tagH]/SXYLSMQ121_2059 [tagH] + SXYLSMQ121_0958 [tagG]/SXYLSMQ121_0986 [tagG]/SXYLSMQ121_2058 [tagG] (relation type not given).
Hemine is linked to the complex of SXYLSMQ121_0578 [hrtA] + SXYLSMQ121_0577 [hrtB] (relation type not given).
Spermidine/Putrescine is linked to the complex of SXYLSMQ121_1693 [potA] + SXYLSMQ121_1692 [potB] + SXYLSMQ121_1691 [potC] + SXYLSMQ121_1690 [potD] (relation type not given).
Molybdate is linked to the complex of SXYLSMQ121_0667 [modC] + SXYLSMQ121_0666 [modB] + SXYLSMQ121_0665 [modA] (relation type not given).
L-Cystine is linked to the complex of SXYLSMQ121_0260 [tcyC] + SXYLSMQ121_0259 [tcyB] + SXYLSMQ121_0258 [tcyA] (relation type not given).
L-Cystine is linked to the complex of SXYLSMQ121_0655 [tcyN] + SXYLSMQ121_0652 [tcyM] + SXYLSMQ121_0653 [tcyL] + SXYLSMQ121_0654 [tcyK] (relation type not given).
Bacitracin is linked to the complex of SXYLSMQ121_0325 [bceA] + SXYLSMQ121_0326 [bceB] (relation type not given).
L-Arginine/L-Lysine/L-Histidine is linked to the complex of SXYLSMQ121_0970 [artQ] + SXYLSMQ121_0971 [artR] (relation type not given).
Betaine/Choline/L-Proline is linked to the complex of SXYLSMQ121_0485 [opuA]/SXYLSMQ121_1977 [opuA] + SXYLSMQ121_0486 [opuBD]/SXYLSMQ121_0488 [opuBD] + SXYLSMQ121_0487 [opuC]/SXYLSMQ121_1032 [opuC]/SXYLSMQ121_1976 [opuC] (relation type not given).
D-Methionine is linked to the complex of SXYLSMQ121_1868 [metN] + SXYLSMQ121_1867 [metI] + SXYLSMQ121_0269 [metQ]/SXYLSMQ121_1866 [metQ] (relation type not given).
Oligopeptide is linked to the complex of SXYLSMQ121_1789 [oppF] + SXYLSMQ121_1790 [oppD] + SXYLSMQ121_1791 [oppC] + SXYLSMQ121_1792 [oppB] + SXYLSMQ121_1788 [oppA] (relation type not given).
Nickel(2+) is linked to the complex of SXYLSMQ121_0074 [nikE] + SXYLSMQ121_0073 [nikD] + SXYLSMQ121_0072 [nikC] + SXYLSMQ121_0071 [nikB] + SXYLSMQ121_0070 [nikA] (relation type not given).
Fe(III)dicitrate is linked to the complex of SXYLSMQ121_0741 [fecB] + SXYLSMQ121_0742 [fecC] + SXYLSMQ121_0743 [fecD] (relation type not given).
Manganese is linked to the complex of SXYLSMQ121_2063 [mntA]/SXYLSMQ121_2485 [mntA] + SXYLSMQ121_2064 [mntB]/SXYLSMQ121_2484 [mntB] + SXYLSMQ121_2065 [mntC]/SXYLSMQ121_2483 [mntC] (relation type not given).
Zinc cation is linked to the complex of SXYLSMQ121_1236 [znuC] + SXYLSMQ121_1237 [znuB] + SXYLSMQ121_0410 [znuA]/SXYLSMQ121_0516 [znuA] (relation type not given).
AI-2/D-Ribose/D-Xylose is linked to the complex of SXYLSMQ121_1435 [rbsA] + SXYLSMQ121_1434 [rbsC] + SXYLSMQ121_1433 [rbsB] (relation type not given).
Biotin is linked to SXYLSMQ121_0658 [bioY] (relation type not given).
Biotin is linked to the complex of SXYLSMQ121_0387 [ecfT]/SXYLSMQ121_0725 [ecfT]/SXYLSMQ121_1717 [ecfT] + SXYLSMQ121_0723 [ecfA1] + SXYLSMQ121_0658 [bioY] + SXYLSMQ121_0724 [ecfA2] (relation type not given).

[Genes]
SXYLSMQ121_0665: Molybdenum ABC transporter, periplasmic molybdenum-binding protein ModA [K02020]
SXYLSMQ121_0666: Molybdenum transport system permease protein ModB [K02018]
SXYLSMQ121_0667: Molybdenum transport ATP-binding protein ModC [K02017; EC 7.3.2.5]
SXYLSMQ121_1690: ABC transporter, periplasmic spermidine putrescine-binding protein PotD [K11069]
SXYLSMQ121_1691: Spermidine Putrescine ABC transporter permease component potC [K11070]
SXYLSMQ121_1692: Spermidine Putrescine ABC transporter permease component PotB [K11071]
SXYLSMQ121_1693: Putrescine transport ATP-binding protein PotA [K11072; EC 7.6.2.11]
SXYLSMQ121_0487: Osmotically activated L-carnitine/choline ABC transporter, substrate-binding protein OpuCC [K05845]
SXYLSMQ121_1032: Osmotically activated L-carnitine/choline ABC transporter, substrate-binding protein OpuCC [K05845]
SXYLSMQ121_1976: L-proline glycine betaine binding ABC transporter protein ProX [K05845]
SXYLSMQ121_0486: Osmotically activated L-carnitine/choline ABC transporter, permease protein OpuCB [K05846]
SXYLSMQ121_0488: Osmotically activated L-carnitine/choline ABC transporter, permease protein OpuCD [K05846]
SXYLSMQ121_0485: Osmotically activated L-carnitine/choline ABC transporter, ATP-binding protein OpuCA [K05847; EC 7.6.2.9]
SXYLSMQ121_1977: Glycine betaine ABC transport system, ATP-binding protein OpuAA [K05847; EC 7.6.2.9]
SXYLSMQ121_1433: Ribose ABC transport system, periplasmic ribose-binding protein RbsB [K10439]
SXYLSMQ121_1434: Ribose ABC transport system, permease protein RbsC [K10440]
SXYLSMQ121_1435: Ribose ABC transport system, ATP-binding protein RbsA [K10441; EC 7.5.2.7]
SXYLSMQ121_1436: Ribose ABC transport system, high affinity permease RbsD [K06726; EC 5.4.99.62]
SXYLSMQ121_1399: Phosphate ABC transporter, periplasmic phosphate-binding protein PstS [K02040]
SXYLSMQ121_1400: Phosphate transport system permease protein PstC [K02037]
SXYLSMQ121_1401: Phosphate transport system permease protein PstA [K02038]
SXYLSMQ121_1402: Phosphate transport ATP-binding protein PstB [K02036; EC 7.3.2.1]
SXYLSMQ121_0258: Cysteine ABC transporter, substrate-binding protein [K02424]
SXYLSMQ121_0259: Amino acid ABC transporter, permease protein [K10009]
SXYLSMQ121_0260: Molybdenum transport ATP-binding protein ModC [K10010; EC 7.4.2.1]
SXYLSMQ121_0654: putative ABC-type amino acid transport system periplasmic component [K16957]
SXYLSMQ121_0653: putative amino-acid ABC transporter permease protein yxeN [K16958]
SXYLSMQ121_0652: ABC transporter amino acid permease protein [K16959]
SXYLSMQ121_0655: putative ABC-type polar amino acid transport system ATPase component [K16960; EC 7.4.2.1]
SXYLSMQ121_0970: Amino acid ABC transporter, amino acid-binding/permease protein [K17077]
SXYLSMQ121_0971: Glutamate transport ATP-binding protein [K23060; EC 7.4.2.1]
SXYLSMQ121_0269: Methionine ABC transporter substrate-binding protein [K02073]
SXYLSMQ121_1866: Methionine ABC transporter substrate-binding protein [K02073]
SXYLSMQ121_1867: Methionine ABC transporter permease protein [K02072]
SXYLSMQ121_1868: Methionine ABC transporter ATP-binding protein [K02071]
SXYLSMQ121_1788: Oligopeptide ABC transporter, periplasmic oligopeptide-binding protein OppA [K15580]
SXYLSMQ121_1792: Oligopeptide transport system permease protein OppB [K15581]
SXYLSMQ121_1791: Oligopeptide transport system permease protein OppC [K15582]
SXYLSMQ121_1790: Oligopeptide transport ATP-binding protein OppD [K15583]
SXYLSMQ121_1789: Oligopeptide transport ATP-binding protein OppF [K10823]
SXYLSMQ121_0070: Dipeptide-binding ABC transporter, periplasmic substrate-binding component [K15584]
SXYLSMQ121_0071: Nickel transport system permease protein NikB [K15585]
SXYLSMQ121_0072: Oligopeptide transporter putative membrane permease domain [K15586]
SXYLSMQ121_0073: Oligopeptide transport ATP-binding protein OppD [K15587; EC 7.2.2.11]
SXYLSMQ121_0074: Nickel transport ATP-binding protein NikE [K10824; EC 7.2.2.11]
SXYLSMQ121_0741: Heme ABC type transporter HtsABC, heme-binding protein [K23181]
SXYLSMQ121_0743: Heme ABC type transporter HtsABC, permease protein HtsC [K23182]
SXYLSMQ121_0742: Heme ABC type transporter HtsABC, permease protein HtsB [K23183]
SXYLSMQ121_2065: Manganese ABC transporter, periplasmic-binding protein SitA [K19975]
SXYLSMQ121_2483: Manganese ABC transporter, periplasmic-binding protein SitA [K19975]
SXYLSMQ121_2064: Manganese ABC transporter, inner membrane permease protein SitD [K19976]
SXYLSMQ121_2484: Manganese ABC transporter, inner membrane permease protein SitD [K19976]
SXYLSMQ121_2063: Manganese ABC transporter, ATP-binding protein SitB [K19973; EC 7.2.2.5]
SXYLSMQ121_2485: Manganese ABC transporter, ATP-binding protein SitB [K19973; EC 7.2.2.5]
SXYLSMQ121_0410: Zinc ABC transporter, periplasmic-binding protein ZnuA [K09815]
SXYLSMQ121_0516: putative zinc-binding lipoprotein ZinT [K09815]
SXYLSMQ121_1237: Zinc ABC transporter, inner membrane permease protein ZnuB [K09816]
SXYLSMQ121_1236: Zinc ABC transporter, ATP-binding protein ZnuC [K09817; EC 7.2.2.20]
SXYLSMQ121_0658: Substrate-specific component BioY of biotin ECF transporter [K03523]
SXYLSMQ121_0387: Transmembrane component of energizing module of predicted ECF transporter [K16785]
SXYLSMQ121_0725: Transmembrane component of general energizing module of ECF transporters [K16785]
SXYLSMQ121_1717: Transmembrane component YkoC of energizing module of thiamin-regulated ECF transporter for HydroxyMethylPyrimidine [K16785]
SXYLSMQ121_0723: ATPase component of general energizing module of ECF transporters [K16786; EC 7.-.-.-]
SXYLSMQ121_0724: ATPase component of general energizing module of ECF transporters [K16787; EC 7.-.-.-]
SXYLSMQ121_0958: Teichoic acid translocation permease protein TagG [K09692]
SXYLSMQ121_0986: Teichoic acid translocation permease protein TagG [K09692]
SXYLSMQ121_2058: Teichoic acid translocation permease protein TagG [K09692]
SXYLSMQ121_0957: Teichoic acid export ATP-binding protein TagH [K09693; EC 7.5.2.4]
SXYLSMQ121_2059: Teichoic acid export ATP-binding protein TagH [K09693; EC 7.5.2.4]
SXYLSMQ121_0577: Heme efflux system permease HrtB [K09813]
SXYLSMQ121_0578: Heme efflux system ATPase HrtA [K09814; EC 7.6.2.-]
SXYLSMQ121_0326: Bacitracin export permease protein BceB [K11632]
SXYLSMQ121_0325: Bacitracin export ATP-binding protein BceA [K11631]
SXYLSMQ121_0407: ABC transporter, ATP-binding/permease protein [K18889]
SXYLSMQ121_0408: Lipid A export ATP-binding/permease protein MsbA [K18890]
SXYLSMQ121_2053: Lipid A export ATP-binding/permease protein MsbA [K18104; EC 7.6.2.2]
SXYLSMQ121_2011: Transport ATP-binding protein CydC [K16012]
SXYLSMQ121_2012: Transport ATP-binding protein CydD [K16013]

Name of this pathway: ABC transporters - Staphylococcus xylosus SMQ-121
KEGG pathway sxl02010
Class: Environmental Information Processing > Membrane transport
